Pentose phosphate pathway in Roseibium marinum

Class: Carbohydrate degradation. Proteins placed by automatic annotation (unreviewed entries).

Sub-pathway: D-ribose 5-phosphate from D-ribulose 5-phosphate (non-oxidative stage)
Step 1 of 1: ribose-5-phosphate isomerase (EC 5.3.1.6). Genes: rpiA (CLV41_111117, A0A2S3UMB8)
  aldehydo-D-ribose 5-phosphate = D-ribulose 5-phosphate [RHEA:14657]

Sub-pathway: D-glyceraldehyde 3-phosphate and beta-D-fructose 6-phosphate from D-ribose 5-phosphate and D-xylulose 5-phosphate (non-oxidative stage)
Step 2 of 3: transaldolase (EC 2.2.1.2). Genes: tal (CLV41_11554, A0A2S3UKQ7)
  D-sedoheptulose 7-phosphate + D-glyceraldehyde 3-phosphate = D-erythrose 4-phosphate + beta-D-fructose 6-phosphate [RHEA:17053]

Sub-pathway: D-ribulose 5-phosphate from D-glucose 6-phosphate (oxidative stage)
Step 1 of 3: glucose-6-phosphate dehydrogenase (NADP(+)) (EC 1.1.1.49); glucose-6-phosphate dehydrogenase [NAD(P)(+)] (EC 1.1.1.363). Genes: zwf (CLV41_11224, A0A2S3ULQ2)
  D-glucose 6-phosphate + NADP(+) = 6-phospho-D-glucono-1,5-lactone + NADPH + H(+) [RHEA:15841]
Step 3 of 3: phosphogluconate dehydrogenase (NADP(+)-dependent, decarboxylating) (EC 1.1.1.44). Genes: CLV41_11359 (A0A2S3ULC0)
  6-phospho-D-gluconate + NADP(+) = D-ribulose 5-phosphate + CO2 + NADPH [RHEA:10116]
